L-histidine biosynthesis in Mycolicibacterium tokaiense

Class: Amino-acid biosynthesis. Proteins placed by automatic annotation (unreviewed entries).

Sub-pathway: L-histidine from 5-phospho-alpha-D-ribose 1-diphosphate
Step 1 of 9: ATP phosphoribosyltransferase (EC 2.4.2.17). Genes: hisG (NCTC10821_05570, A0A378TPA7)
  1-(5-phospho-beta-D-ribosyl)-ATP + diphosphate = 5-phospho-alpha-D-ribose 1-diphosphate + ATP [RHEA:18473]
Step 2 of 9: phosphoribosyl-ATP diphosphatase (EC 3.6.1.31). Genes: hisE (NCTC10821_05569, A0A378TQT5)
  1-(5-phospho-beta-D-ribosyl)-ATP + H2O = 1-(5-phospho-beta-D-ribosyl)-5'-AMP + diphosphate + H(+) [RHEA:22828]
Step 3 of 9: phosphoribosyl-AMP cyclohydrolase (EC 3.5.4.19); phosphoribosyl-ATP diphosphatase (EC 3.6.1.31). Genes: hisI (NCTC10821_00209, A0A378TB09)
  1-(5-phospho-beta-D-ribosyl)-5'-AMP + H2O = 1-(5-phospho-beta-D-ribosyl)-5-[(5-phospho-beta-D-ribosylamino)methylideneamino]imidazole-4-carboxamide [RHEA:20049]
  1-(5-phospho-beta-D-ribosyl)-ATP + H2O = 1-(5-phospho-beta-D-ribosyl)-5'-AMP + diphosphate + H(+) [RHEA:22828]
Step 4 of 9: 1-(5-phosphoribosyl)-5-[(5-phosphoribosylamino)methylideneamino]imidazole-4-carboxamide isomerase (EC 5.3.1.16); phosphoribosylanthranilate isomerase (EC 5.3.1.24). Genes: hisA (NCTC10821_00212, A0A378T7G0)
  1-(5-phospho-beta-D-ribosyl)-5-[(5-phospho-beta-D-ribosylamino)methylideneamino]imidazole-4-carboxamide = 5-[(5-phospho-1-deoxy-D-ribulos-1-ylimino)methylamino]-1-(5-phospho-beta-D-ribosyl)imidazole-4-carboxamide [RHEA:15469]
  N-(5-phospho-beta-D-ribosyl)anthranilate = 1-(2-carboxyphenylamino)-1-deoxy-D-ribulose 5-phosphate [RHEA:21540]
Step 5 of 9: imidazole glycerol-phosphate synthase (EC 4.3.2.10). Genes: hisF (NCTC10821_00210, A0A378T988)
  5-[(5-phospho-1-deoxy-D-ribulos-1-ylimino)methylamino]-1-(5-phospho-beta-D-ribosyl)imidazole-4-carboxamide + L-glutamine = D-erythro-1-(imidazol-4-yl)glycerol 3-phosphate + 5-amino-1-(5-phospho-beta-D-ribosyl)imidazole-4-carboxamide + L-glutamate + H(+) [RHEA:24793]
Step 5 of 9: imidazole glycerol-phosphate synthase (EC 4.3.2.10); glutaminase (EC 3.5.1.2). Genes: hisH (NCTC10821_00213, A0A378T7V9)
  5-[(5-phospho-1-deoxy-D-ribulos-1-ylimino)methylamino]-1-(5-phospho-beta-D-ribosyl)imidazole-4-carboxamide + L-glutamine = D-erythro-1-(imidazol-4-yl)glycerol 3-phosphate + 5-amino-1-(5-phospho-beta-D-ribosyl)imidazole-4-carboxamide + L-glutamate + H(+) [RHEA:24793]
  L-glutamine + H2O = L-glutamate + NH4(+) [RHEA:15889]
Step 6 of 9: imidazoleglycerol-phosphate dehydratase (EC 4.2.1.19). Genes: hisB (NCTC10821_00214, A0A378T7B5)
  D-erythro-1-(imidazol-4-yl)glycerol 3-phosphate = 3-(imidazol-4-yl)-2-oxopropyl phosphate + H2O [RHEA:11040]
Step 7 of 9: histidinol-phosphate transaminase (EC 2.6.1.9). Genes: hisC_1 (NCTC10821_00215, A0A378T7B7)
  L-histidinol phosphate + 2-oxoglutarate = 3-(imidazol-4-yl)-2-oxopropyl phosphate + L-glutamate [RHEA:23744]
Step 8 of 9: histidinol-phosphatase (EC 3.1.3.15). Genes: NCTC10821_03436 (A0A378TGI2)
  L-histidinol phosphate + H2O = L-histidinol + phosphate [RHEA:14465]
Step 9 of 9: histidinol dehydrogenase (EC 1.1.1.23). Genes: hisD (NCTC10821_00216, A0A378TA47)
  L-histidinol + 2 NAD(+) + H2O = L-histidine + 2 NADH + 3 H(+) [RHEA:20641]

Not placed at a step:
Other members. Genes: hpsN (NCTC10821_01119, A0A378TDK8)
